Transport in Acidocella facilis ATCC 35904
Subsystem of EMBL GEMs Acidocella facilis ATCC 35904, a genome-scale metabolic model of Acidocella facilis ATCC 35904. It holds 61 reactions and 59 genes.
The model file names no subsystems; reactions are grouped by the subsystem or pathway that their identifiers have in BiGG, VMH, KEGG or MetaCyc, so a group may be only a fragment of its pathway.

reaction | equation | compartment | EC | gene rule | PMID
2PGLYCt6: 2 Phosphoglycolate transport inout via proton symport | H+ [extracellular space] + 2-Phosphoglycolate [extracellular space] <-> 2-Phosphoglycolate [cytosol] + H+ [cytosol] | several | - | - | -
4HTHRtex: 4-hydroxy-L-threonine transport | 4-Hydroxy-L-threonine [extracellular space] <-> 4-Hydroxy-L-threonine [periplasm] | several | - | WP_026439326.1 | -
ADNt2: Adenosine transport in via proton symport | Adenosine [extracellular space] + H+ [extracellular space] -> Adenosine [cytosol] + H+ [cytosol] | several | - | WP_026440256.1 | -
ALAabc: L-alanine transport via ABC system | ATP [cytosol] + H2O [cytosol] + L-Alanine [extracellular space] -> ADP [cytosol] + L-Alanine [cytosol] + H+ [cytosol] + Phosphate [cytosol] | several | - | WP_008492367.1 and WP_026439357.1 and WP_026439972.1 and WP_035179372.1 and WP_081822213.1 | -
ARBt2r: L-arabinose transport via proton symport | L-Arabinose [extracellular space] + H+ [extracellular space] <-> L-Arabinose [cytosol] + H+ [cytosol] | several | - | WP_051622431.1 or WP_081822109.1 | -
ASNt2r: L asparagine reversible transport via proton symport | L-Asparagine [extracellular space] + H+ [extracellular space] <-> L-Asparagine [cytosol] + H+ [cytosol] | several | - | WP_026439607.1 | -
BUTSabc: Butanesulfonate transport via ABC system | ATP [cytosol] + H2O [cytosol] + Butanesulfonate [extracellular space] -> ADP [cytosol] + H+ [cytosol] + Phosphate [cytosol] + Butanesulfonate [cytosol] | several | - | WP_008494571.1 and WP_026440387.1 and WP_026440388.1 | -
CA2abc1: Calcium efflux  via ABC system | ATP [cytosol] + Calcium [cytosol] + H2O [cytosol] -> ADP [cytosol] + H+ [cytosol] + Phosphate [cytosol] + Calcium [extracellular space] | several | 3.6.3, 3.6.3.8 | WP_026440707.1 | -
CD2t4: Cadminum transport out via antiport | Cadmium [cytosol] + H+ [extracellular space] + Potassium [extracellular space] -> H+ [cytosol] + Potassium [cytosol] + Cadmium [extracellular space] | several | - | WP_026440180.1 | -
CSNt2: Cytosine transport in via proton symport | Cytosine [extracellular space] + H+ [extracellular space] -> Cytosine [cytosol] + H+ [cytosol] | several | - | WP_026440256.1 | -
Cut1: Copper export via ATPase | ATP [cytosol] + Cu2+ [cytosol] + H2O [cytosol] -> ADP [cytosol] + H+ [cytosol] + Phosphate [cytosol] + Cu2+ [extracellular space] | several | 3.6.3.4 | WP_035179981.1 | -
DHAt: Dihydroxyacetone transport via facilitated diffusion | Dihydroxyacetone [extracellular space] <-> Dihydroxyacetone [cytosol] | several | - | - | -
DXYLUDtex: 1-deoxy-d-xyluose transport | 1-deoxy-D-xylulose [extracellular space] <-> 1-deoxy-D-xylulose [periplasm] | several | - | WP_026439326.1 | -
ETHSabc: Ethanesulfonate transport via ABC system | ATP [cytosol] + H2O [cytosol] + Ethanesulfonate [extracellular space] -> ADP [cytosol] + H+ [cytosol] + Phosphate [cytosol] + Ethanesulfonate [cytosol] | several | - | WP_008494571.1 and WP_026440387.1 and WP_026440388.1 | -
FE2abc: Iron (II) transport via ABC system | ATP [cytosol] + H2O [cytosol] + Fe2+ [extracellular space] -> ADP [cytosol] + Fe2+ [cytosol] + H+ [cytosol] + Phosphate [cytosol] | several | - | WP_026440833.1 or (WP_051622279.1 and WP_081822095.1) | -
FE3abc: Iron (III) transport via ABC system | ATP [cytosol] + H2O [cytosol] + Fe3+ [extracellular space] -> ADP [cytosol] + Fe3+ [cytosol] + H+ [cytosol] + Phosphate [cytosol] | several | 3.6.3.30 | WP_051622279.1 and WP_081822095.1 | -
FEDCabc: Iron  III  dicitrate transport via ABC system | ATP [cytosol] + H2O [cytosol] + 2 Citrate [extracellular space] + Fe3+ [extracellular space] -> ADP [cytosol] + 2 Citrate [cytosol] + Fe3+ [cytosol] + H+ [cytosol] + Phosphate [cytosol] | several | - | WP_051622391.1 | -
FRUpts: D-fructose transport via PEP:Pyr PTS | Phosphoenolpyruvate [cytosol] + D-Fructose [extracellular space] -> D-Fructose 1-phosphate [cytosol] + Pyruvate [cytosol] | several | - | WP_026438607.1 and WP_026438609.1 | -
GALCTNt2r: D-galactonate transport via proton symport, reversible | D-Galactonate [extracellular space] + H+ [extracellular space] <-> D-Galactonate [cytosol] + H+ [cytosol] | several | - | WP_026439598.1 or WP_026440455.1 | -
GALt2: D galactose transport in via proton symport | D-Galactose [extracellular space] + H+ [extracellular space] -> D-Galactose [cytosol] + H+ [cytosol] | several | - | WP_026440185.1 or WP_051622431.1 | -
GALURt2r: D-galacturonate transport via proton symport, reversible | D-Galacturonate [extracellular space] + H+ [extracellular space] <-> D-Galacturonate [cytosol] + H+ [cytosol] | several | - | WP_035179881.1 or WP_081822274.1 | -
GLCURt2r: D-glucuronate transport via proton symport, reversible | D-Glucuronate [extracellular space] + H+ [extracellular space] <-> D-Glucuronate [cytosol] + H+ [cytosol] | several | - | WP_035179881.1 or WP_081822274.1 | -
GLUabc: L-glutamate transport via ABC system | ATP [cytosol] + H2O [cytosol] + L-Glutamate [extracellular space] -> ADP [cytosol] + L-Glutamate [cytosol] + H+ [cytosol] + Phosphate [cytosol] | several | 3.6.3.21 | WP_026439208.1 and WP_026439209.1 | -
GLYBt2r: Glycine betaine transport via proton symport, reversible | Glycine betaine [extracellular space] + H+ [extracellular space] <-> Glycine betaine [cytosol] + H+ [cytosol] | several | - | - | -
GLYC3Pabc: Sn-Glycerol 3-phosphate transport via ABC system | ATP [cytosol] + H2O [cytosol] + Glycerol 3-phosphate [extracellular space] -> ADP [cytosol] + Glycerol 3-phosphate [cytosol] + H+ [cytosol] + Phosphate [cytosol] | several | 3.6.3.20 | WP_008495367.1 and WP_026440430.1 and WP_026440674.1 and WP_026440675.1 | -
GLYCt1: Glycerol transport via uniport (facilitated diffusion) | Glycerol [extracellular space] -> Glycerol [cytosol] | several | - | WP_008494848.1 | -
GULNLtex: L-gulonate transport | L-gulonate [extracellular space] <-> L-gulonate [periplasm] | several | - | WP_026439326.1 | -
HEXSabc: Hexanesulfonate transport via ABC system | ATP [cytosol] + H2O [cytosol] + Hexanesulfonate [extracellular space] -> ADP [cytosol] + H+ [cytosol] + Phosphate [cytosol] + Hexanesulfonate [cytosol] | several | - | WP_008494571.1 and WP_026440387.1 and WP_026440388.1 | -
HISabc: L-histidine transport via ABC system | ATP [cytosol] + H2O [cytosol] + L-Histidine [extracellular space] -> ADP [cytosol] + H+ [cytosol] + L-Histidine [cytosol] + Phosphate [cytosol] | several | 3.6.3.21 | WP_008493334.1 and WP_026439750.1 and WP_026439751.1 and WP_026439752.1 | -
HISt2r: L histidine reversible transport via proton symport | H+ [extracellular space] + L-Histidine [extracellular space] <-> H+ [cytosol] + L-Histidine [cytosol] | several | - | WP_026439814.1 | -
ILEabc: L-isoleucine transport via ABC system | ATP [cytosol] + H2O [cytosol] + L-Isoleucine [extracellular space] -> ADP [cytosol] + H+ [cytosol] + L-Isoleucine [cytosol] + Phosphate [cytosol] | several | - | WP_008492367.1 and WP_026439357.1 and WP_026439972.1 and WP_035179372.1 and WP_081822213.1 | -
INSt2: Inosine transport in via proton symport | H+ [extracellular space] + Inosine [extracellular space] -> H+ [cytosol] + Inosine [cytosol] | several | - | WP_026440256.1 | -
INSTt2: Inositol transport in via proton symport | H+ [extracellular space] + Myo-Inositol [extracellular space] <-> H+ [cytosol] + Myo-Inositol [cytosol] | several | - | - | -
ISTNTabc: Isethionate transport via ABC system | ATP [cytosol] + H2O [cytosol] + Isethionate [extracellular space] -> ADP [cytosol] + H+ [cytosol] + Phosphate [cytosol] + Isethionate [cytosol] | several | - | WP_008494571.1 and WP_026440387.1 and WP_026440388.1 | -
Kabc: Potassium ABC transporter | ATP [cytosol] + H2O [cytosol] + Potassium [extracellular space] -> ADP [cytosol] + H+ [cytosol] + Potassium [cytosol] + Phosphate [cytosol] | several | 3.6.3.12 | WP_026439364.1 and WP_026439365.1 and WP_026439366.1 | -
LEUabc: L-leucine transport via ABC system | ATP [cytosol] + H2O [cytosol] + L-Leucine [extracellular space] -> ADP [cytosol] + H+ [cytosol] + L-Leucine [cytosol] + Phosphate [cytosol] | several | - | (WP_008492367.1 and WP_026439357.1 and WP_026439970.1 and WP_026439972.1 and WP_081822213.1) or (WP_008492367.1 and WP_026439357.1 and WP_026439972.1 and WP_035179372.1 and WP_081822213.1) | -
LYSt3r: L lysine transport out via proton antiport reversible | L-Lysine [cytosol] + H+ [extracellular space] -> H+ [cytosol] + L-Lysine [extracellular space] | several | - | WP_026439444.1 | -
MAL_Dt2: D malate transport in via proton symport | H+ [extracellular space] + D-Malate [extracellular space] -> H+ [cytosol] + D-Malate [cytosol] | several | - | - | -
MALTHPabc | ATP [cytosol] + H2O [cytosol] + Maltoheptaose [extracellular space] -> ADP [cytosol] + H+ [cytosol] + Maltoheptaose [cytosol] + Phosphate [cytosol] | several | - | - | -
MNt2: Manganese transport in via proton symport | H+ [extracellular space] + Mn2+ [extracellular space] -> H+ [cytosol] + Mn2+ [cytosol] | several | - | WP_026438790.1 | -
MSO3abc: Methanesulfonate transport via ABC system | ATP [cytosol] + H2O [cytosol] + Methanesulfonate [extracellular space] -> ADP [cytosol] + H+ [cytosol] + Methanesulfonate [cytosol] + Phosphate [cytosol] | several | - | WP_008494571.1 and WP_026440387.1 and WP_026440388.1 | -
NIabc: Nickel transport via ABC system | ATP [cytosol] + H2O [cytosol] + Nickel [extracellular space] -> ADP [cytosol] + H+ [cytosol] + Nickel [cytosol] + Phosphate [cytosol] | several | 3.6.3.24 | WP_026439931.1 | -
NO3t2: Nitrate transport in via proton symport | H+ [extracellular space] + Nitrate [extracellular space] -> H+ [cytosol] + Nitrate [cytosol] | several | - | WP_026439835.1 | -
OCDCEAt2pp: Octadecenoate transport via proton symport | H+ [periplasm] + Octadecenoate (n-C18:1) [periplasm] -> H+ [cytosol] + Octadecenoate (n-C18:1) [cytosol] | several | - | - | -
PIabc: Phosphate transport via ABC system | ATP [cytosol] + H2O [cytosol] + Phosphate [extracellular space] -> ADP [cytosol] + H+ [cytosol] + 2 Phosphate [cytosol] | several | 3.6.3.27 | WP_026438893.1 | -
PTRCabc: Putrescine transport via ABC system | ATP [cytosol] + H2O [cytosol] + Putrescine [extracellular space] -> ADP [cytosol] + H+ [cytosol] + Phosphate [cytosol] + Putrescine [cytosol] | several | 3.6.3.31 | WP_008492378.1 and WP_026439976.1 and WP_026440340.1 and WP_026440342.1 | -
QUINtex | Quinate [extracellular space] <-> Quinate [periplasm] | several | - | WP_051622389.1 | -
RAFFINt2: Raffinose transport in via proton symport | H+ [extracellular space] + Raffinose [extracellular space] -> H+ [cytosol] + Raffinose [cytosol] | several | - | - | -
SKMt2 | H+ [extracellular space] + Shikimate [extracellular space] <-> H+ [cytosol] + Shikimate [cytosol] | several | - | WP_008494267.1 | -
SO4t2: Sulfate transport in via proton symport | H+ [extracellular space] + Sulfate [extracellular space] -> H+ [cytosol] + Sulfate [cytosol] | several | - | WP_026440364.1 | -
SPMDabc: Spermidine transport via ABC system | ATP [cytosol] + H2O [cytosol] + Spermidine [extracellular space] -> ADP [cytosol] + H+ [cytosol] + Phosphate [cytosol] + Spermidine [cytosol] | several | 3.6.3.31 | WP_008492378.1 and WP_026439976.1 and WP_026440340.1 and WP_026440342.1 | -
St: Sulfur diffusion | Sulfur [extracellular space] <-> Sulfur [cytosol] | several | - | none (spontaneous) | -
SUCpts: Sucrose transport via PEP:Pyr PTS | Phosphoenolpyruvate [cytosol] + Sucrose [extracellular space] -> Pyruvate [cytosol] + Sucrose 6-phosphate [cytosol] | several | - | - | -
SULAabc: Sulfoacetate transport via ABC system | ATP [cytosol] + H2O [cytosol] + Sulfoacetate [extracellular space] -> ADP [cytosol] + H+ [cytosol] + Phosphate [cytosol] + Sulfoacetate [cytosol] | several | - | WP_008494571.1 and WP_026440387.1 and WP_026440388.1 | -
TARTRt7: Tartrate/succinate antiporter | Succinate [cytosol] + L-tartrate [extracellular space] <-> L-tartrate [cytosol] + Succinate [extracellular space] | several | - | - | -
TAURabc: Taurine transport via ABC system | ATP [cytosol] + H2O [cytosol] + Taurine [extracellular space] -> ADP [cytosol] + H+ [cytosol] + Phosphate [cytosol] + Taurine [cytosol] | several | 3.6.3.36 | WP_008494571.1 and WP_026440387.1 and WP_026440388.1 | -
VALabc: L-valine transport via ABC system | ATP [cytosol] + H2O [cytosol] + L-Valine [extracellular space] -> ADP [cytosol] + H+ [cytosol] + Phosphate [cytosol] + L-Valine [cytosol] | several | - | WP_008492367.1 and WP_026439357.1 and WP_026439972.1 and WP_035179372.1 and WP_081822213.1 | -
XYLabc: D-xylose transport via ABC system | ATP [cytosol] + H2O [cytosol] + D-Xylose [extracellular space] -> ADP [cytosol] + H+ [cytosol] + Phosphate [cytosol] + D-Xylose [cytosol] | several | - | WP_008492828.1 and WP_008493284.1 and WP_026439585.1 | -
XYLt2: D-xylose transport in via proton symport | H+ [extracellular space] + D-Xylose [extracellular space] -> H+ [cytosol] + D-Xylose [cytosol] | several | - | WP_051622431.1 or WP_081822204.1 | -
CITt15: Citrate transport in via Zn complex | Citrate [extracellular space] + H+ [extracellular space] + Zinc [extracellular space] -> Citrate [cytosol] + H+ [cytosol] + Zinc [cytosol] | several | - | - | -
ZN2t4: Zinc transport out via antiport | Zinc [cytosol] + H+ [extracellular space] + Potassium [extracellular space] -> H+ [cytosol] + Potassium [cytosol] + Zinc [extracellular space] | several | - | WP_026440180.1 | -